Pathway: Antifolate resistance - Rhinolophus ferrumequinum (greater horseshoe bat)
KEGG pathway rfq01523
Organism: Rhinolophus ferrumequinum (greater horseshoe bat) (Eukaryotes > Animals > Mammals > Chiroptera)
Derived from the reference map by orthology, which does not show that the pathway is active here.
Class: Human Diseases > Drug resistance: antineoplastic

[Interactions and regulation (reference wiring, genes placed by orthology)]
* BGC 945 inhibits TYMS.
* Plevitrexed (INN) inhibits TYMS.
* Talotrexin ammonium (USAN) inhibits DHFR.
* Trimetrexate (USAN/INN) inhibits DHFR.
* CHUK/IKBKB/IKBKG indirectly activates NFKB1/RELA.
* NFKB1/RELA induces expression of TNF, IL1B and IL6.

[Genes]
* DHFR (117025044): dihydrofolate reductase isoform X1 [K00287; EC 1.5.1.3]
* MTR (117018577): methionine synthase isoform X1 [K00548; EC 2.1.1.13]
* TYMS (117038645): thymidylate synthase [K00560; EC 2.1.1.45]
* SHMT1 (117013027): serine hydroxymethyltransferase, cytosolic [K00600; EC 2.1.2.1]
* SHMT2 (117028583): serine hydroxymethyltransferase, mitochondrial [K00600; EC 2.1.2.1]
* ATIC (117026213): bifunctional purine biosynthesis protein PURH [K00602; EC 2.1.2.3, 3.5.4.10]
* GGH (117034021): gamma-glutamyl hydrolase [K01307; EC 3.4.19.9]
* FPGS (117031803): folylpolyglutamate synthase, mitochondrial isoform X1 [K01930; EC 6.3.2.17]
* NFKB1 (117022439): nuclear factor NF-kappa-B p105 subunit isoform X1 [K02580]
* TNF (117020338): tumor necrosis factor [K03156]
* CHUK (117036177): inhibitor of nuclear factor kappa-B kinase subunit alpha isoform X1 [K04467; EC 2.7.11.10]
* IL1B (117019267): interleukin-1 beta [K04519]
* RELA (117030742): transcription factor p65 isoform X1 [K04735]
* IL6 (117012414): interleukin-6 [K05405]
* ABCC1 (117019464): multidrug resistance-associated protein 1 isoform X1 [K05665; EC 7.6.2.3]
* ABCC2 (117035967): ATP-binding cassette, subfamily C (CFTR/MRP), member 2 [K05666]
* ABCC3 (117012899): ATP-binding cassette, subfamily C (CFTR/MRP), member 3 [K05667]
* ABCC5 (117013662): ATP-binding cassette, subfamily C (CFTR/MRP), member 5 [K05668]
* ABCC4 (117021587): multidrug resistance-associated protein 4 [K05673]
* 117022510: broad substrate specificity ATP-binding cassette transporter ABCG2 isoform X1 [K05681]
* ABCG2 (117022511): broad substrate specificity ATP-binding cassette transporter ABCG2 isoform X1 [K05681]
* 117022512: broad substrate specificity ATP-binding cassette transporter ABCG2-like [K05681]
* IKBKB (117021384): inhibitor of nuclear factor kappa-B kinase subunit beta isoform X1 [K07209; EC 2.7.11.10]
* IKBKG (117020791): NF-kappa-B essential modulator isoform X1 [K07210]
* GART (117035821): trifunctional purine biosynthetic protein adenosine-3 [K11787; EC 6.3.4.13, 2.1.2.2, 6.3.3.1]
* 117030236: folate receptor beta-like [K13649]
* 117030240: folate receptor alpha-like isoform X1 [K13649]
* SLC19A1 (117033842): solute carrier family 19 (folate transporter), member 1 [K14609]
* SLC46A1 (117012834): MFS transporter, PCFT/HCP family, solute carrier family 46 (folate transporter), member 1 [K14613]
* MTHFR (117027712): methylenetetrahydrofolate reductase isoform X1 [K25004; EC 1.5.1.53]
